DUMP biosynthesis in Rahnella sikkimica

Class: Pyrimidine metabolism. Proteins placed by automatic annotation (unreviewed entries).

Sub-pathway: dUMP from dCTP (dUTP route)
Step 1 of 2: dCTP deaminase (EC 3.5.4.13). Genes: dcd (BV494_08125, A0A2L1UPP5)
  dCTP + H2O + H(+) = dUTP + NH4(+) [RHEA:22680]
Step 2 of 2: dUTP diphosphatase (EC 3.6.1.23). Genes: dut (BV494_17205, A0A2L1UUE2)
  dUTP + H2O = dUMP + diphosphate + H(+) [RHEA:10248]
